Pathway: Pinene, camphor and geraniol degradation - Luteolibacter sp. LG18
KEGG pathway lui00907
Organism: Luteolibacter sp. LG18 (Prokaryotes > Bacteria > Verrucomicrobiota > Luteolibacter)
Projected from a reference pathway through KEGG orthologs, so not all of it need apply to this organism.
Class: Metabolism > Metabolism of terpenoids and polyketides

## Reactions
7-Methyl-3-oxo-6-octenoyl-CoA => 5-Methylhex-4-enoyl-CoA. 7-Methyl-3-oxo-6-octenoyl-CoA + CoA <=> 5-Methylhex-4-enoyl-CoA + Acetyl-CoA (R08091, EC 2.3.1.16). Catalysed by acetyl-CoA acyltransferase: llg_21560.
(2E)-5-Methylhexa-2,4-dienoyl-CoA => 3-Hydroxy-5-methylhex-4-enoyl-CoA. (2E)-5-Methylhexa-2,4-dienoyl-CoA + H2O <=> 3-Hydroxy-5-methylhex-4-enoyl-CoA (R08093, EC 4.2.1.17). Catalysed by 3-hydroxyacyl-CoA dehydrogenase / enoyl-CoA hydratase / 3-hydroxybutyryl-CoA epimerase: fadJ (llg_21550).
3-Hydroxy-5-methylhex-4-enoyl-CoA => 5-Methyl-3-oxo-4-hexenoyl-CoA. 3-Hydroxy-5-methylhex-4-enoyl-CoA + NAD+ <=> 5-Methyl-3-oxo-4-hexenoyl-CoA + NADH + H+ (R08094, EC 1.1.1.35). Catalysed by 3-hydroxyacyl-CoA dehydrogenase / enoyl-CoA hydratase / 3-hydroxybutyryl-CoA epimerase: fadJ.
5-Methyl-3-oxo-4-hexenoyl-CoA => 3-Methylcrotonyl-CoA. 5-Methyl-3-oxo-4-hexenoyl-CoA + CoA <=> 3-Methylcrotonyl-CoA + Acetyl-CoA (R08095, EC 2.3.1.16). Catalysed by acetyl-CoA acyltransferase: llg_21560.
cis-2-Methyl-5-isopropylhexa-2,5-dienoyl-CoA => 3-Hydroxy-2,6-dimethyl-5-methylene-heptanoyl-CoA. cis-2-Methyl-5-isopropylhexa-2,5-dienoyl-CoA + H2O <=> 3-Hydroxy-2,6-dimethyl-5-methylene-heptanoyl-CoA (R06411, EC 4.2.1.17). Catalysed by 3-hydroxyacyl-CoA dehydrogenase / enoyl-CoA hydratase / 3-hydroxybutyryl-CoA epimerase: fadJ.
trans-2-Methyl-5-isopropylhexa-2,5-dienoyl-CoA => 3-Hydroxy-2,6-dimethyl-5-methylene-heptanoyl-CoA. trans-2-Methyl-5-isopropylhexa-2,5-dienoyl-CoA + H2O <=> 3-Hydroxy-2,6-dimethyl-5-methylene-heptanoyl-CoA (R06412, EC 4.2.1.17). Catalysed by 3-hydroxyacyl-CoA dehydrogenase / enoyl-CoA hydratase / 3-hydroxybutyryl-CoA epimerase: fadJ.
